Organism: Rufibacter immobilis. Proteins placed by automatic annotation (unreviewed entries).

Other members. Genes: efp (EFA69_18670, A0A3M9MRF7)

Pathway: polypeptide chain elongation (protein biosynthesis) in Rufibacter immobilis.
